Terpenoid backbone biosynthesis in Chryseobacterium nakagawai
Subsystem of 1241982.8 (emmamglass/ProbioticsAndWomensHealth), a genome-scale metabolic model of Chryseobacterium nakagawai. It holds 11 reactions and 8 genes.
The model file names no subsystems; reactions are grouped by the subsystem or pathway that their identifiers have in BiGG, VMH, KEGG or MetaCyc, so a group may be only a fragment of its pathway.
The model names genes by KEGG entries, such as cnk:EG343_07045. These are probably homologs, not this organism's own genes.

- 5-diphosphomevalonate + ATP => Isopentenyldiphosphate + ADP + Phosphate + CO2 in the cytosol. Atp:(R)-5-Diphosphomevalonate Carboxy-Lyase (Adding Atp; Isopentenyl-Diphosphate-Forming) (EC 4.1.1.33), encoded by cnk:EG343_07045.
- Isopentenyldiphosphate <=> DMAPP in the cytosol. Isopentenylpyrophosphate Isomerase (EC 5.3.3.2), encoded by cnk:EG343_23310.
- Isopentenyldiphosphate + DMAPP => PPi + H+ + Geranyldiphosphate in the cytosol. (2E,6E)-farnesyl diphosphate synthetase (EC 2.5.1.1), encoded by cnk:EG343_19825.
- Geranyldiphosphate + Isopentenyldiphosphate => Farnesyldiphosphate + PPi + H+ in the cytosol. (2E,6E)-farnesyl diphosphate synthase (EC 2.5.1.10), encoded by cnk:EG343_19825.
- Isopentenyldiphosphate + Farnesyldiphosphate => PPi + H+ + Geranylgeranyl diphosphate in the cytosol. Trans,Trans-Farnesyl-Diphosphate:Isopentenyl-Diphosphate Farnesyltranstransferase (EC 2.5.1.29), encoded by cnk:EG343_19825.
- 5 Isopentenyldiphosphate + Farnesyldiphosphate => 5 PPi + 5 H+ + Farnesylfarnesylgeraniol in the cytosol. (2E,6E)-Farnesyl-Diphosphate:Isopentenyl-Diphosphate Farnesyltranstransferase (Adding 5 Isopentenyl Units) (EC 2.5.1.90), encoded by cnk:EG343_06110.
- trans,trans,cis-Geranylgeranyl diphosphate + 7 Isopentenyldiphosphate => 7 PPi + 7 H+ + Bactoprenyl diphosphate in the cytosol. Di-Trans,Poly-Cis-Decaprenyl-Diphosphate:Isopentenyl-Diphosphate (EC 2.5.1.31), encoded by cnk:EG343_12270.
- Mevalonic acid + 2 NAD + CoA <=> 2 NADH + 2 H+ + HMG-CoA in the cytosol. Hydroxymethylglutaryl-Coa Reductase (EC 1.1.1.88), encoded by cnk:EG343_10040.
- Protein C-terminal S-farnesyl-L-cysteine + S-Adenosyl-L-methionine <=> Protein C-terminal S-farnesyl-L-cysteine methyl ester + S-Adenosyl-homocysteine in the cytosol. Protein-S Isoprenylcysteine O-Methyltransferase (EC 2.1.1.100), encoded by xtn:FD63_00170.
- 1-Hydroxy-2-methyl-2-butenyl 4-diphosphate + NADH + H+ => H2O + NAD + DMAPP in the cytosol. (E)-4-hydroxy-3-methylbut-2-en-1-yl diphosphate reductase (EC 1.17.1.2), encoded by sth:STH1670.
- NADPH + H+ + 1-Hydroxy-2-methyl-2-butenyl 4-diphosphate => H2O + NADP + Isopentenyldiphosphate in the cytosol. (E)-4-hydroxy-3-methylbut-2-en-1-yl diphosphate reductase (EC 1.17.1.2), encoded by sth:STH1670.

Genes: cnk:EG343_07045, cnk:EG343_10040, cnk:EG343_23310, cnk:EG343_19825, xtn:FD63_00170, cnk:EG343_12270, sth:STH1670, cnk:EG343_06110